# Sulfur metabolism - Bacillus altitudinis
KEGG pathway balt00920
Organism: Bacillus altitudinis (Prokaryotes > Bacteria > Bacilli > Bacillus)
Derived from the reference map by orthology, which does not show that the pathway is active here.
Class: Metabolism > Energy metabolism

[Assimilatory sulfate reduction, sulfate => H2S (module M00176, complete in this genome)]
Step 1: Sulfate <=> Adenylyl sulfate. ATP + Sulfate <=> Diphosphate + Adenylyl sulfate (R00529, EC 2.7.7.4). Catalysed by sulfate adenylyltransferase: sat (CFN77_07975).
Step 2: Adenylyl sulfate => 3'-Phosphoadenylyl sulfate. ATP + Adenylyl sulfate <=> ADP + 3'-Phosphoadenylyl sulfate (R00509, EC 2.7.1.25). Catalysed by adenylylsulfate kinase: cysC (CFN77_07980).
Step 3: 3'-Phosphoadenylyl sulfate => Sulfite. Thioredoxin + 3'-Phosphoadenylyl sulfate <=> Thioredoxin disulfide + Sulfite + Adenosine 3',5'-bisphosphate (R02021, EC 1.8.4.8). Catalysed by phosphoadenosine phosphosulfate reductase: CFN77_07965.
Step 4: Sulfite <=> Hydrogen sulfide. Hydrogen sulfide + 3 NADP+ + 3 H2O <=> Sulfite + 3 NADPH + 3 H+ (R00858, EC 1.8.1.2). Catalysed by sulfite reductase (NADPH) flavoprotein alpha-component: CFN77_09600; sulfite reductase (NADPH) hemoprotein beta-component: cysI (CFN77_09605).

[Cysteine biosynthesis, serine => cysteine (module M00021, complete in this genome)]
Step 1: L-Serine => O-Acetyl-L-serine. L-Serine + Acetyl-CoA <=> O-Acetyl-L-serine + CoA (R00586, EC 2.3.1.30). Catalysed by serine O-acetyltransferase: cysE (CFN77_00625), CFN77_05435.
Step 2: O-Acetyl-L-serine + Hydrogen sulfide => L-Cysteine. O-Acetyl-L-serine + Hydrogen sulfide <=> L-Cysteine + Acetate (R00897, EC 2.5.1.47). Catalysed by cysteine synthase: cysK (CFN77_00450), cysK (CFN77_14195).

[Further reactions]
3'-Phosphoadenylyl sulfate => Adenylyl sulfate. 3'-Phosphoadenylyl sulfate + H2O <=> Adenylyl sulfate + Orthophosphate (R00508, EC 3.1.3.7). Catalysed by bifunctional oligoribonuclease and PAP phosphatase NrnA: CFN77_13810.
O-Succinyl-L-homoserine + Hydrogen sulfide => Succinate + L-Homocysteine. O-Succinyl-L-homoserine + Hydrogen sulfide <=> L-Homocysteine + Succinate (R01288, EC 2.5.1.48). Catalysed by cystathionine gamma-synthase: CFN77_05925.
L-Homocysteine => Hydrogen sulfide. L-Homocysteine + H2O <=> Hydrogen sulfide + Ammonia + 2-Oxobutanoate (R01283, EC 4.4.1.2). Catalysed by cystathionine gamma-lyase / homocysteine desulfhydrase: CFN77_12615.
L-Homoserine => O-Succinyl-L-homoserine. Succinyl-CoA + L-Homoserine <=> CoA + O-Succinyl-L-homoserine (R01777, EC 2.3.1.46). Catalysed by homoserine O-succinyltransferase/O-acetyltransferase: metA (CFN77_10360).
Alkanesulfonate => Sulfite. Alkanesulfonate + Reduced FMN + Oxygen <=> Aldehyde + FMN + Sulfite + H2O (R07210, EC 1.14.14.5). Catalysed by FMN reductase: ssuE (CFN77_17935); alkanesulfonate monooxygenase: ssuD (CFN77_04515).
Methanesulfonic acid => Sulfite. Methanesulfonic acid + Reduced FMN + Oxygen <=> FMN + Sulfite + H2O + Formaldehyde (R10206, EC 1.14.14.34, 1.14.14.5). Catalysed by FMN reductase: ssuE; alkanesulfonate monooxygenase: ssuD.

[Other genes on the map]
CFN77_06505: sulfate ABC transporter substrate-binding protein [K23163]
cysT (CFN77_06510): sulfate ABC transporter permease subunit CysT [K02046]
cysW (CFN77_06515): sulfate ABC transporter permease subunit CysW [K02047]
cysA (CFN77_06520): sulfate ABC transporter ATP-binding protein [K02045; EC 7.3.2.3]
CFN77_04505: aliphatic sulfonate ABC transporter substrate-binding protein [K15553]
CFN77_04510: ABC transporter permease [K15554]
CFN77_04500: ABC transporter ATP-binding protein [K15555; EC 7.6.2.14]

[Modules complete in this genome]
Cysteine biosynthesis, serine => cysteine (M00021)
Assimilatory sulfate reduction, sulfate => H2S (M00176)
